Plenodomus lingam JN3 isolate M1

Carbohydrate-active enzymes of this genome, by CAZy family (locus or protein name [GenBank protein]).
Taxonomy ID: 985895
Lineage: cellular organisms; Eukaryota; Opisthokonta; Fungi; Dikarya; Ascomycota; saccharomyceta; Pezizomycotina; leotiomyceta; dothideomyceta; Dothideomycetes; Pleosporomycetidae; Pleosporales; Pleosporineae; Leptosphaeriaceae; Plenodomus; Plenodomus lingam/Leptosphaeria maculans species complex; Plenodomus lingam
Glycoside Hydrolases (GH) in 232 proteins; GlycosylTransferases (GT) in 97 proteins; Polysaccharide Lyases (PL) in 22 proteins; Carbohydrate Esterases (CE) in 35 proteins; Auxiliary Activitys (AA) in 40 proteins; Carbohydrate-Binding Modules (CBM) in 40 proteins

GH1 (3): ORF [CBX97760.1]; ORF [CBX98890.1]; ORF [CBY01668.1]
GH2 (5): ORF [CBX97149.1]; ORF [CBY01311.1]; ORF [CBY01568.1]; ORF (fragment) [CBX93875.1]; ORF [CBX94573.1]
GH3 (13): ORF [CBX90257.1]; ORF [CBX91338.1]; ORF [CBX92329.1]; ORF [CBX93055.1]; ORF [CBX93190.1]; ORF [CBX93517.1]; ORF [CBX95814.1]; ORF [CBX97437.1]; ORF [CBX99837.1]; ORF [CBX90866.1]; ORF [CBX94846.1]; ORF (fragment) [CBX95324.1]; ORF (fragment) [CBY00592.1]
GH5 (15): ORF [CBX90804.1]; ORF [CBX91472.1]; ORF [CBX91659.1]; ORF [CBX91913.1]; ORF [CBX93149.1]; ORF [CBX94583.1]; ORF [CBX96078.1]; ORF [CBX96356.1]; ORF [CBX97550.1]; ORF [CBX97708.1]; ORF [CBX97977.1]; ORF [CBY01903.1]; ORF (fragment) [CBX91542.1]; ORF (fragment) [CBY00459.1]; ORF (fragment) [CBY00460.1]
GH6 (3): ORF [CBX92025.1]; ORF [CBY00792.1]; ORF [CBX97039.1]
GH7 (3): ORF [CBX90163.1]; ORF [CBX94030.1]; ORF [CBY00240.1]
GH10 (2): ORF [CBX90572.1]; ORF [CBY01583.1]
GH11 (2): ORF [CBX97200.1]; ORF [CBX93916.1]
GH12 (3): ORF [CBX91934.1]; ORF [CBX95838.1]; ORF [CBX99520.1]
GH13 (4): ORF [CBX90413.1]; ORF [CBX91035.1]; ORF [CBX94135.1]; ORF [CBX99625.1]
GH13+CBM20 (1): ORF [CBX99032.1]
GH13+GH133 (1): ORF [CBX90249.1]
GH15 (2): ORF [CBX93918.1]; ORF [CBY01919.1]
GH15+CBM20 (1): Lema_p018480.1 [CBY00718.1]
GH16 (17): ORF [CBX90634.1]; ORF [CBX93151.1]; ORF [CBX94465.1]; ORF [CBX95474.1]; ORF [CBX96035.1]; ORF [CBX97661.1]; ORF [CBX97843.1]; ORF [CBX98310.1]; ORF [CBX99329.1]; ORF [CBY01451.1]; ORF [CBY01578.1]; ORF [CBX92358.1]; ORF (fragment) [CBX93177.1]; Lema_up040790.1 (fragment) [CBX93178.1]; ORF (fragment) [CBX93179.1]; ORF (fragment) [CBX95873.1]; ORF [CBX96484.1]
GH17 (8): ORF [CBX90501.1]; ORF [CBX92291.1]; ORF [CBX92768.1]; ORF [CBX93684.1]; ORF [CBX95593.1]; ORF [CBX98004.1]; ORF (fragment) [CBX95976.1]; predicted protein (Lema_p104580.1) (fragment) [CBX97327.1]
GH18 (8): ORF [CBX93944.1]; ORF [CBX94919.1]; ORF [CBX95651.1]; ORF [CBX98329.1]; ORF [CBY01085.1]; ORF [CBX94753.1]; ORF [CBX96416.1]; ORF [CBX99002.1]
GH18+CBM18 (1): ORF [CBY02146.1]
GH20 (2): ORF [CBX95932.1]; ORF [CBX98249.1]
GH27 (3): ORF [CBX98481.1]; ORF [CBX98927.1]; ORF [CBX99070.1]
GH27+CBM35+GH2 (1): ORF [CBX98985.1]
GH28 (7): polygalacturonase (Pg1;Lema_p075150.1) [AAF70169.1]; ORF [CBX91370.1]; ORF [CBX92520.1]; ORF [CBX93736.1]; ORF [CBX96199.1]; ORF [CBY00552.1]; ORF (fragment) [CBY01700.1]
GH29 (1): ORF [CBX99860.1]
GH30 (2): ORF [CBX93583.1]; ORF [CBX92400.1]
GH31 (8): ORF [CBX96756.1]; ORF [CBX97527.1]; ORF [CBX98711.1]; ORF [CBX99019.1]; ORF [CBX99068.1]; ORF [CBY00749.1]; ORF [CBY01502.1]; ORF [CBY00488.1]
GH32 (2): ORF [CBY00222.1]; ORF [CBX98021.1]
GH35 (4): ORF [CBX90771.1]; ORF [CBX92575.1]; ORF [CBX93453.1]; ORF [CBX97989.1]
GH36 (2): ORF [CBX91731.1]; ORF [CBX94864.1]
GH37 (2): neutral trehalase (Nth1;Lema_p001160.1) [AAM92143.1]; ORF (fragment) [CBX90798.1]
GH38 (1): ORF [CBX95677.1]
GH39 (1): ORF [CBX99018.1]
GH43 (6): ORF [CBX91235.1]; ORF [CBX97182.1]; ORF [CBX97416.1]; ORF [CBY00822.1]; ORF [CBY01765.1]; ORF [CBY01948.1]
GH43+CBM35 (2): ORF [CBX97805.1]; ORF [CCT61079.1]
GH43+CBM91 (1): ORF [CBX95001.1]
GH43+CBMnc (1): ORF [CBX94419.1]
GH43+GH43 (1): ORF [CBX93245.1]
GH45 (2): Lema_p039730.1 [CBX93072.1]; ORF [CBX97547.1]
GH47 (8): ORF [CBX90682.1]; ORF [CBX90714.1]; ORF [CBX91276.1]; ORF [CBX91736.1]; ORF [CBX98369.1]; ORF [CBX90326.1]; ORF [CBX97511.1]; ORF [CBX98421.1]
GH51 (3): ORF [CBX97657.1]; ORF [CBX99108.1]; ORF [CBY01601.1]
GH53 (1): ORF [CBY00710.1]
GH55 (3): ORF [CBX90532.1]; ORF [CBX99626.1]; Lema_p074800.1 [CBX99891.1]
GH62 (1): ORF [CBX95362.1]
GH63 (3): ORF [CBX90523.1]; ORF (fragment) [CBX92013.1]; ORF (fragment) [CBX98860.1]
GH64 (1): Lema_p007540.1 [CBY01967.1]
GH65 (1): ORF (fragment) [CBX91091.1]
GH67 (1): ORF [CBX93895.1]
GH71 (1): ORF [CBX99171.1]
GH72 (4): ORF [CBX93958.1]; ORF [CBX98842.1]; ORF [CBY01317.1]; ORF [CBY01531.1]
GH72+CBM43 (2): ORF [CBX93678.1]; ORF [CBX98350.1]
GH76 (6): ORF [CBX94428.1]; ORF [CBY02446.1]; ORF [CBX93008.1]; ORF (fragment) [CBX93370.1]; ORF (fragment) [CBX93371.1]; ORF [CBX98884.1]
GH78 (1): ORF [CBY00141.1]
GH79 (1): Lema_p033770.1 [CBX93703.1]
GH81 (2): ORF [CBX94313.1]; ORF (fragment) [CBX91524.1]
GH85 (1): ORF [CBX96940.1]
GH88 (1): ORF [CBY00458.1]
GH92 (6): ORF [CBX92131.1]; ORF [CBX95121.1]; ORF [CBX96278.1]; ORF [CBX98301.1]; ORF [CBX98616.1]; ORF [CBY01513.1]
GH93 (2): ORF [CBX91309.1]; ORF [CBX96272.1]
GH94 (1): ORF (fragment) [CBX91997.1]
GH95 (1): ORF [CBX94180.1]
GH105 (3): ORF [CBX92793.1]; ORF [CBX94546.1]; ORF [CBY01014.1]
GH114 (1): ORF [CBX97838.1]
GH114+CBMnc (1): Lema_p023550.1 [CBX95203.1]
GH115 (2): ORF [CBX91335.1]; predicted protein (Lema_p099750.1) (fragment) [CBX96844.1]
GH125 (3): ORF [CBX93974.1]; ORF [CBX94219.1]; ORF [CBY01984.1]
GH128 (4): ORF [CBX95492.1]; ORF [CBX99407.1]; ORF [CBY02009.1]; ORF [CCT61160.1]
GH131 (2): ORF [CBX90954.1]; ORF [CBY02312.1]
GH132 (1): ORF [CBX98831.1]
GH134 (1): Lema_p106070.1 [CBX97476.1]
GH135 (3): LEMA_P036420.1 [CBX93968.1]; LEMA_P036410.1 [CBX93967.1]; LEMA_P029370.1 [CBX95785.1]
GH141+CBM108 (1): Lema_P042950.1 [CBX93394.1]
GH146 (1): LEMA_P073260.1 [CBX99737.1]
GH152+GH2 (1): ORF [CBX99479.1]
GH154 (2): LEMA_P115180.1 [CBX95103.1]; LEMA_P016000.1 (fragment) [CBY00470.1]
GHnc (5): ORF [CBX91234.1]; ORF [CBX92221.1]; ORF (fragment) [CBX93367.1]; Lema_up042690.1 (fragment) [CBX93368.1]; LEMA_P010560.1 [CBY02269.1]
GT1 (6): ORF [CBX91672.1]; ORF [CBX94155.1]; ORF [CBX97894.1]; ORF [CBY00654.1]; ORF [CBX92192.1]; ORF [CBY01943.1]
GT2 (16): ORF [CBX90388.1]; Lema_p119610.1 [CBX94470.1]; ORF [CBX94795.1]; ORF [CBX95254.1]; ORF [CBX96472.1]; ORF [CBX97262.1]; Lema_p091490.1 [CBX97740.1]; ORF [CBX99330.1]; ORF [CBX99340.1]; ORF [CBY00465.1]; ORF [CBY01550.1]; ORF [CBX90656.1]; ORF (fragment) [CBX99336.1]; ORF (fragment) [CBX99337.1]; ORF (fragment) [CBX99923.1]; ORF [CBY01286.1]
GT3 (1): ORF [CBY00259.1]
GT4 (5): ORF [CBX92187.1]; ORF [CBX93744.1]; ORF [CBX97841.1]; ORF [CBX99676.1]; ORF [CBY00763.1]
GT8 (8): ORF [CBX98248.1]; ORF [CBX98687.1]; ORF [CBY01261.1]; ORF [CBX91702.1]; ORF [CBX95847.1]; ORF [CBX96081.1]; ORF [CBY00837.1]; ORF [CBY01000.1]
GT15 (3): ORF [CBX93825.1]; ORF [CBY01684.1]; ORF (fragment) [CBX98824.1]
GT20 (3): ORF [CBX97101.1]; ORF [CBX95941.1]; ORF [CBY01913.1]
GT21 (1): ORF [CBY01677.1]
GT22 (4): ORF [CBX92137.1]; ORF [CBY01102.1]; ORF [CBX94234.1]; ORF (fragment) [CBX95449.1]
GT24 (1): ORF [CBX94261.1]
GT32 (5): ORF [CBX95845.1]; Lema_p021230.1 [CBY00993.1]; ORF [CBY02465.1]; ORF (fragment) [CBX91546.1]; ORF [CBY00800.1]
GT33 (1): ORF [CBX95985.1]
GT34 (4): ORF [CBX93561.1]; ORF [CBX95305.1]; ORF [CBX95548.1]; ORF (fragment) [CBX94668.1]
GT35 (1): ORF [CBX99118.1]
GT39 (1): ORF [CBX90482.1]
GT41 (1): ORF [CBX99381.1]
GT48 (1): ORF [CBX98352.1]
GT50 (1): ORF [CBX94852.1]
GT55 (1): ORF [CBX91462.1]
GT57 (2): ORF [CBX95415.1]; ORF [CBX97514.1]
GT58 (1): ORF [CBX89957.1]
GT59 (1): ORF [CBX91949.1]
GT62 (3): ORF [CBX92224.1]; ORF [CBX93960.1]; ORF [CBX98828.1]
GT66 (1): ORF [CBX95700.1]
GT69 (2): ORF [CBX97367.1]; predicted protein (Lema_p115720.1) (fragment) [CBX95157.1]
GT71 (2): ORF [CBX95195.1]; ORF [CBY00266.1]
GT76 (1): ORF [CBX94368.1]
GT90 (4): ORF [CBY00666.1]; ORF [CBY02380.1]; Lema_p059920.1 (fragment) [CBX90958.1]; Lema_p059930.1 (fragment) [CBX90959.1]
GTnc (16): ORF [CBX97542.1]; ORF [CBX97842.1]; ORF [CBX98583.1]; ORF [CBX99402.1]; ORF [CBY00764.1]; ORF [CBY01341.1]; ORF [CBX92448.1]; Lema_p037860.1 [CBX94112.1]; ORF (fragment) [CBX94699.1]; predicted protein (Lema_p029700.1) [CBX95818.1]; ORF [CBX96120.1]; ORF [CBX97186.1]; ORF [CBX98773.1]; ORF [CBY00245.1]; ORF [CBY00848.1]; LEMA_P012550.1 [CBY02468.1]
PL1 (8): ORF [CBX90811.1]; ORF [CBX93785.1]; ORF [CBX92041.1]; ORF [CBX93658.1]; Lema_up034790.1 (fragment) [CBX93805.1]; ORF (fragment) [CBX93806.1]; ORF [CBX96779.1]; ORF [CBX99296.1]
PL1+CBM1 (1): ORF [CBX97057.1]
PL3 (6): ORF [CBX92557.1]; ORF [CBX97807.1]; ORF [CBX99900.1]; ORF [CBY00371.1]; ORF (fragment) [CBX91396.1]; ORF (fragment) [CBY01376.1]
PL4 (4): ORF [CBY01450.1]; ORF [CBX93397.1]; ORF [CBY00247.1]; ORF [CBY02118.1]
PL9 (1): ORF [CCT61106.1]
PL26 (1): LEMA_P071990.1 [CBX91691.1]
PL42 (1): LEMA_P013510.1 [CBY00221.1]
CE1 (4): ORF [CBX93509.1]; ORF [CBX97717.1]; ORF [CBY01607.1]; LEMA_P046100.1 [CBX91904.1]
CE2 (1): ORF [CBX93216.1]
CE3 (2): ORF [CBX93727.1]; ORF (fragment) [CBX91681.1]
CE4 (2): ORF [CBX91774.1]; ORF [CBX92276.1]
CE5 (8): ORF [CBX90795.1]; ORF [CBX93487.1]; ORF [CBX93520.1]; ORF [CBX94902.1]; ORF [CBX96139.1]; ORF [CBX97575.1]; ORF [CBX98510.1]; ORF [CBY01456.1]
CE8 (3): ORF [CBX90808.1]; ORF [CBX91374.1]; ORF [CBX92069.1]
CE9 (2): ORF [CBX99836.1]; ORF [CBX93269.1]
CE12 (3): ORF [CBX92723.1]; ORF [CBY00009.1]; ORF [CBY01966.1]
CE15 (2): ORF [CBY00786.1]; 4-O-methyl-glucuronoyl methylesterase (LmGE1; Lema_p067000.1) [CBX90574.1]
CE16 (2): ORF [CBY01773.1]; ORF [CBX90722.1]
AA1 (1): ORF [CCT61140.1]
AA3 (3): LEMA_P123390.1 [CBX94187.1]; LEMA_P122530.1 [CBX94274.1]; LEMA_P059090.1 [CBX90875.1]
AA8+AA12 (2): LEMA_P024120.1 [CBX95260.1]; LEMA_P047370.1 [CBX92031.1]
AA8+AA3 (1): LEMA_P013240.1 [CBY00194.1]
AA9 (17): ORF [CBX91313.1]; ORF [CBX94224.1]; ORF [CBX94532.1]; ORF (fragment) [CBX94572.1]; ORF [CBX95655.1]; ORF [CBX96476.1]; ORF [CBX96550.1]; ORF [CBX96949.1]; ORF [CBX97718.1]; ORF [CBX98126.1]; ORF [CBY01974.1]; ORF [CBY02242.1]; ORF [CBX93965.1]; ORF (fragment) [CBY00196.1]; ORF [CBY01204.1]; predicted protein (Lema_p000430.1) (fragment) [CBY01256.1]; ORF (fragment) [CBY01257.1]
AA9+CBM1 (3): ORF [CBX93546.1]; ORF [CBX91667.1]; ORF [CBX98254.1]
AA11 (3): LEMA_P055860.1 [CBX92880.1]; LEMA_P119660.1 [CBX94475.1]; LEMA_P044550.1 [CBX93554.1]
AA12 (1): LEMA_P054390.1 [CBX92733.1]
AA13+CBM20 (1): ORF [CBX99030.1]
AA16 (1): LEMA_P124370.1 [CBX89947.1]
CBM1+GH10 (1): ORF [CBX97650.1]
CBM18+AA1 (1): ORF [CBX91631.1]
CBM18+CBM18 (1): ORF [CBX99129.1]
CBM18+CBM18+AA7 (1): ORF [CBX96933.1]
CBM18+CBM18+CBM18 (2): ORF [CBX92979.1]; ORF [CBX93253.1]
CBM18+CBM18+CBM18+AA5 (1): ORF (fragment) [CBX94899.1]
CBM18+CBM18+GH18 (1): ORF [CBX95390.1]
CBM18+CE4 (2): ORF [CBX96935.1]; ORF [CBX97226.1]
CBM18+CE4+CBM18+CBM18 (3): ORF [CBX99804.1]; ORF [CBX92325.1]; ORF [CBX97970.1]
CBM18+GH16 (1): ORF [CBX91375.1]
CBM18+GH18 (1): predicted protein (Lema_p125790.1) [CCT61173.1]
CBM21 (1): ORF [CBX97277.1]
CBM32+AA5 (1): ORF [CBY00935.1]
CBM35+GH26 (1): ORF [CBX90939.1]
CBM48 (1): ORF [CBY00990.1]
CBM48+GH13 (1): ORF [CBX90546.1]
CBM50+CBM50+CBM50+CBM50+CBM50 (1): ORF [CBX91502.1]
CBM63 (1): ORF [CBY01027.1]
CBM87+CE18 (1): Lema_P092480.1 [CBX97839.1]